Glycolysis in Dinghuibacter silviterrae

Class: Carbohydrate degradation. Proteins placed by automatic annotation (unreviewed entries).

Sub-pathway: D-glyceraldehyde 3-phosphate and glycerone phosphate from D-glucose
Step 2 of 4: glucose-6-phosphate isomerase (EC 5.3.1.9). Genes: pgi (EDB95_2685, A0A4R8DTL6)
  alpha-D-glucose 6-phosphate = beta-D-fructose 6-phosphate [RHEA:11816]
Step 3 of 4: 6-phosphofructokinase (EC 2.7.1.11). Genes: pfkA (EDB95_4844, A0A4R8DHK5)
  beta-D-fructose 6-phosphate + ATP = beta-D-fructose 1,6-bisphosphate + ADP + H(+) [RHEA:16109]
Step 4 of 4: fructose-bisphosphate aldolase (EC 4.1.2.13). Genes: EDB95_5159 (A0A4V3GKX3)
  beta-D-fructose 1,6-bisphosphate = D-glyceraldehyde 3-phosphate + dihydroxyacetone phosphate [RHEA:14729]

Sub-pathway: D-glyceraldehyde 3-phosphate from glycerone phosphate
Step 1 of 1: triose-phosphate isomerase (EC 5.3.1.1). Genes: tpiA (EDB95_3310, A0A4R8DXI3)
  D-glyceraldehyde 3-phosphate = dihydroxyacetone phosphate [RHEA:18585]

Sub-pathway: pyruvate from D-glyceraldehyde 3-phosphate
Step 2 of 5: phosphoglycerate kinase (EC 2.7.2.3). Genes: pgk (EDB95_0009, A0A4R8DM42)
  (2R)-3-phosphoglycerate + ATP = (2R)-3-phospho-glyceroyl phosphate + ADP [RHEA:14801]
Step 3 of 5: phosphoglycerate mutase (2,3-diphosphoglycerate-dependent) (EC 5.4.2.11); phosphoglycerate mutase (2,3-diphosphoglycerate-independent) (EC 5.4.2.12). Genes: gpmI (EDB95_1118, A0A4R8DSG8), gpmA (EDB95_2666, A0A4R8DVX2)
  (2R)-2-phosphoglycerate = (2R)-3-phosphoglycerate [RHEA:15901]
Step 4 of 5: phosphopyruvate hydratase (EC 4.2.1.11). Genes: eno (EDB95_0548, A0A4R8DNZ3)
  (2R)-2-phosphoglycerate = phosphoenolpyruvate + H2O [RHEA:10164]
Step 5 of 5: pyruvate kinase (EC 2.7.1.40). Genes: EDB95_4843 (A0A4R8DIK9)
  pyruvate + ATP = phosphoenolpyruvate + ADP + H(+) [RHEA:18157]
